Adenosylcobalamin biosynthesis in Reichenbachiella faecimaris

Class: Cofactor biosynthesis. Proteins placed by automatic annotation (unreviewed entries).

Sub-pathway: adenosylcobalamin from cob(II)yrinate a,c-diamide
Step 2 of 7: corrinoid adenosyltransferase (EC 2.5.1.17). Genes: SAMN04488029_1037 (A0A1W2G8R7)
  2 cob(II)yrinate a,c diamide + reduced [electron-transfer flavoprotein] + 2 ATP = 2 adenosylcob(III)yrinate a,c-diamide + 2 triphosphate + oxidized [electron-transfer flavoprotein] + 3 H(+) [RHEA:11528]
  2 cob(II)alamin + reduced [electron-transfer flavoprotein] + 2 ATP = 2 adenosylcob(III)alamin + 2 triphosphate + oxidized [electron-transfer flavoprotein] + 3 H(+) [RHEA:28671]
Step 5 of 7: adenosylcobinamide-phosphate guanylyltransferase (EC 2.7.7.62); adenosylcobinamide kinase (EC 2.7.1.156). Genes: SAMN04488029_3866 (A0A1W2GQ83)
  adenosylcob(III)inamide phosphate + GTP + H(+) = adenosylcob(III)inamide-GDP + diphosphate [RHEA:22712]
  adenosylcob(III)inamide + ATP = adenosylcob(III)inamide phosphate + ADP + H(+) [RHEA:15769]
  adenosylcob(III)inamide + GTP = adenosylcob(III)inamide phosphate + GDP + H(+) [RHEA:15765]
Step 7 of 7: adenosylcobinamide-GDP ribazoletransferase (EC 2.7.8.26). Genes: cobS (SAMN04488029_3864, A0A1W2GPY1)
  alpha-ribazole 5'-phosphate + adenosylcob(III)inamide-GDP = adenosylcob(III)alamin 5'-phosphate + GMP + H(+) [RHEA:23560]
  alpha-ribazole + adenosylcob(III)inamide-GDP = adenosylcob(III)alamin + GMP + H(+) [RHEA:16049]
